MapMan bin: Carbohydrate metabolism > nucleotide sugar biosynthesis > UDP-D-glucuronic acid synthesis
Species: Cyanidioschyzon merolae
Database: MapMan bin assignment (Mercator4 X4, Ensembl Plants 39)
Identifier: 3.8.3
Parent bin: Carbohydrate metabolism > nucleotide sugar biosynthesis
Child terms with annotated genes: Carbohydrate metabolism > nucleotide sugar biosynthesis > UDP-D-glucuronic acid synthesis > UDP-D-glucose 6-dehydrogenase (1); Carbohydrate metabolism > nucleotide sugar biosynthesis > UDP-D-glucuronic acid synthesis > myo-inositol oxidation pathway (MIOP) (2)

Carbohydrate metabolism > nucleotide sugar biosynthesis > UDP-D-glucuronic acid synthesis > UDP-D-glucose 6-dehydrogenase (1):
CYME_CMT471C

Carbohydrate metabolism > nucleotide sugar biosynthesis > UDP-D-glucuronic acid synthesis > myo-inositol oxidation pathway (MIOP) (2):
CYME_CMP190C, CYME_CMR036C
